A KEGG organism pathway
Organism: Leptospira interrogans serovar Copenhageni (Prokaryotes > Bacteria > Spirochaetota > Leptospira)
Projected from a reference pathway through KEGG orthologs, so not all of it need apply to this organism.

Reaction sequence 1
Step 1: GTP => Formamidopyrimidine nucleoside triphosphate. GTP + H2O <=> Formamidopyrimidine nucleoside triphosphate (R00428, EC 3.5.4.16). Catalysed by GTP cyclohydrolase IA: folE (LIC_13405).
Step 2: Formamidopyrimidine nucleoside triphosphate => 2,5-Diaminopyrimidine nucleoside triphosphate. Formamidopyrimidine nucleoside triphosphate + H2O <=> 2,5-Diaminopyrimidine nucleoside triphosphate + Formate (R05046, EC 3.5.4.16). Catalysed by GTP cyclohydrolase IA: folE.
Step 3: 2,5-Diaminopyrimidine nucleoside triphosphate <=> 2,5-Diamino-6-(5'-triphosphoryl-3',4'-trihydroxy-2'-oxopentyl)-amino-4-oxopyrimidine (R05048, EC 3.5.4.16). Catalysed by GTP cyclohydrolase IA: folE.
Step 4: 2,5-Diamino-6-(5'-triphosphoryl-3',4'-trihydroxy-2'-oxopentyl)-amino-4-oxopyrimidine => 7,8-Dihydroneopterin 3'-triphosphate. 7,8-Dihydroneopterin 3'-triphosphate + H2O <=> 2,5-Diamino-6-(5'-triphosphoryl-3',4'-trihydroxy-2'-oxopentyl)-amino-4-oxopyrimidine (R04639, EC 3.5.4.16). Catalysed by GTP cyclohydrolase IA: folE.
Step 5: 7,8-Dihydroneopterin 3'-triphosphate => 6-Carboxy-5,6,7,8-tetrahydropterin. 7,8-Dihydroneopterin 3'-triphosphate + H2O <=> 6-Carboxy-5,6,7,8-tetrahydropterin + Acetaldehyde + Triphosphate (R09959, EC 4.1.2.50). Catalysed by 6-pyruvoyltetrahydropterin/6-carboxytetrahydropterin synthase: ptpS (LIC_10287), LIC_11266.
Step 6: 6-Carboxy-5,6,7,8-tetrahydropterin => 7-Carboxy-7-carbaguanine. 6-Carboxy-5,6,7,8-tetrahydropterin <=> 7-Carboxy-7-carbaguanine + Ammonia (R10002, EC 4.3.99.3). Catalysed by 7-carboxy-7-deazaguanine synthase: LIC_13221.
Step 7: 7-Carboxy-7-carbaguanine => 7-Cyano-7-carbaguanine. 2 ATP + Ammonia + 7-Carboxy-7-carbaguanine <=> 2 AMP + 2 Diphosphate + 7-Cyano-7-carbaguanine (R09978, EC 6.3.4.20). Catalysed by 7-cyano-7-deazaguanine synthase: LIC_10288.
Step 8: 7-Cyano-7-carbaguanine => 7-Aminomethyl-7-carbaguanine. 7-Aminomethyl-7-carbaguanine + 2 NADP+ <=> 7-Cyano-7-carbaguanine + 2 NADPH + 2 H+ (R07605, EC 1.7.1.13). Catalysed by 7-cyano-7-deazaguanine reductase: LIC_11832.

Reaction sequence 2 (genes listed for only part of it)
Step 1: GTP => Formamidopyrimidine nucleoside triphosphate. Reaction R00428 (folE), as in step 1 of reaction sequence 1.
Step 2: Formamidopyrimidine nucleoside triphosphate => 2,5-Diaminopyrimidine nucleoside triphosphate. Reaction R05046 (folE), as in step 2 of reaction sequence 1.
Step 3: 2,5-Diaminopyrimidine nucleoside triphosphate => 2,5-Diamino-6-(5'-triphosphoryl-3',4'-trihydroxy-2'-oxopentyl)-amino-4-oxopyrimidine. Reaction R05048 (folE), as in step 3 of reaction sequence 1.
Step 4: 2,5-Diamino-6-(5'-triphosphoryl-3',4'-trihydroxy-2'-oxopentyl)-amino-4-oxopyrimidine => 7,8-Dihydroneopterin 3'-triphosphate. Reaction R04639 (folE), as in step 4 of reaction sequence 1.
Step 5: 7,8-Dihydroneopterin 3'-triphosphate => Dihydroneopterin phosphate. Reaction R04638. No gene is listed for this step.
Step 6: Dihydroneopterin phosphate => 7,8-Dihydroneopterin. Reaction R04621. No gene is listed for this step.
  Alternative to steps 5-6: 7,8-Dihydroneopterin 3'-triphosphate => 7,8-Dihydroneopterin. 7,8-Dihydroneopterin 3'-triphosphate + 3 H2O <=> 7,8-Dihydroneopterin + 3 Orthophosphate (R04620, EC 3.1.3.1). Catalysed by alkaline phosphatase D: phoD (LIC_13397).
Step 7: 7,8-Dihydroneopterin => 6-(Hydroxymethyl)-7,8-dihydropterin. Reaction R03504. No gene is listed for this step.
Step 8: 6-(Hydroxymethyl)-7,8-dihydropterin => 6-Hydroxymethyl-7,8-dihydropterin diphosphate. ATP + 6-(Hydroxymethyl)-7,8-dihydropterin <=> AMP + 6-Hydroxymethyl-7,8-dihydropterin diphosphate (R03503, EC 2.7.6.3). Catalysed by 2-amino-4-hydroxy-6-hydroxymethyldihydropteridine diphosphokinase: folK (LIC_13164).
Step 9: From the product of step 7: 6-(Hydroxymethyl)-7,8-dihydropterin => Dihydropteroate. 6-(Hydroxymethyl)-7,8-dihydropterin + 4-Aminobenzoate <=> Dihydropteroate + H2O (R03066, EC 2.5.1.15). Catalysed by dihydropteroate synthase: folP (LIC_10051).
Step 10: From the product of step 8: 6-Hydroxymethyl-7,8-dihydropterin diphosphate => Dihydropteroate. 6-Hydroxymethyl-7,8-dihydropterin diphosphate + 4-Aminobenzoate <=> Diphosphate + Dihydropteroate (R03067, EC 2.5.1.15). Catalysed by dihydropteroate synthase: folP.
Step 11: Dihydropteroate => Dihydrofolate. ATP + Dihydropteroate + L-Glutamate <=> ADP + Orthophosphate + Dihydrofolate (R02237, EC 6.3.2.12, 6.3.2.17). Catalysed by dihydrofolate synthase / folylpolyglutamate synthase: folC (LIC_12950).
Step 12: Dihydrofolate <=> Tetrahydrofolate. Reaction R00936 or R00939. No gene is listed for this step.

Further reactions
  GTP => 2,5-Diamino-6-(5-phospho-D-ribosylamino)pyrimidin-4(3H)-one. GTP + 4 H2O <=> Formate + 2,5-Diamino-6-(5-phospho-D-ribosylamino)pyrimidin-4(3H)-one + 2 Orthophosphate (R00425, EC 3.5.4.25). Catalysed by 3,4-dihydroxy 2-butanone 4-phosphate synthase / GTP cyclohydrolase II: ribA (LIC_12534).
  7,8-Dihydroneopterin 3'-triphosphate => 6-Pyruvoyltetrahydropterin. 7,8-Dihydroneopterin 3'-triphosphate <=> 6-Pyruvoyltetrahydropterin + Triphosphate (R04286, EC 4.2.3.12). Catalysed by 6-pyruvoyltetrahydropterin/6-carboxytetrahydropterin synthase: ptpS, LIC_11266.
  Tetrahydrofolate <=> THF-L-glutamate. ATP + Tetrahydrofolate + L-Glutamate <=> ADP + Orthophosphate + THF-L-glutamate (R00942, EC 6.3.2.17). Catalysed by dihydrofolate synthase / folylpolyglutamate synthase: folC.
  4a-Hydroxytetrahydrobiopterin => Dihydrobiopterin. 4a-Hydroxytetrahydrobiopterin <=> Dihydrobiopterin + H2O (R04734, EC 4.2.1.96). Catalysed by 4a-hydroxytetrahydrobiopterin dehydratase: phs (LIC_20256).
  Chorismate => 4-Amino-4-deoxychorismate. Chorismate + L-Glutamine <=> 4-Amino-4-deoxychorismate + L-Glutamate (R01716, EC 2.6.1.85). Catalysed by para-aminobenzoate synthetase / 4-amino-4-deoxychorismate lyase: pabB (LIC_10098).
  4-Amino-4-deoxychorismate => 4-Aminobenzoate. 4-Amino-4-deoxychorismate <=> 4-Aminobenzoate + Pyruvate (R05553, EC 4.1.3.38). Catalysed by para-aminobenzoate synthetase / 4-amino-4-deoxychorismate lyase: pabB.
  THF-polyglutamate <=> THF-polyglutamate. ATP + THF-polyglutamate(n) + L-Glutamate <=> ADP + Orthophosphate + THF-polyglutamate(n+1) (R04241, EC 6.3.2.17). Catalysed by dihydrofolate synthase / folylpolyglutamate synthase: folC.

Compounds on the reference map, across all species
GTP; Tetrahydrofolate; 5-Phospho-alpha-D-ribose 1-diphosphate; 4-Hydroxybenzoate; Chorismate; Glycolaldehyde; Dihydrobiopterin; Tetrahydrobiopterin; Dihydrofolate; Folate; 4-Aminobenzoate; Sepiapterin; Dihydropteroate; 5,6,7,8-Tetrahydromethanopterin; 6-(Hydroxymethyl)-7,8-dihydropterin; 2,5-Diamino-6-(5-phospho-D-ribosylamino)pyrimidin-4(3H)-one; Pyrimidodiazepine; 7,8-Dihydrobiopterin; THF-polyglutamate; 6-Pyruvoyltetrahydropterin; 6-Lactoyl-5,6,7,8-tetrahydropterin; 6-Hydroxymethyl-7,8-dihydropterin diphosphate; 7,8-Dihydroneopterin; 7,8-Dihydroneopterin 3'-triphosphate; Formamidopyrimidine nucleoside triphosphate; 2,5-Diaminopyrimidine nucleoside triphosphate; Molybdopterin; Dihydroneopterin phosphate; Neopterin; 7,8-Dihydromethanopterin; 2,5-Diamino-6-(5'-triphosphoryl-3',4'-trihydroxy-2'-oxopentyl)-amino-4-oxopyrimidine; Biopterin; THF-L-glutamate; 4-Amino-4-deoxychorismate; 4a-Hydroxytetrahydrobiopterin; 7-Cyano-7-carbaguanine; 7-Aminomethyl-7-carbaguanine; Molybdoenzyme molybdenum cofactor; Precursor Z; Tetrahydrosarcinapterin; Adenylated molybdopterin; Guanylyl molybdenum cofactor; 6-Carboxy-5,6,7,8-tetrahydropterin; 7-Carboxy-7-carbaguanine; L-threo-Tetrahydrobiopterin; 4-(beta-D-Ribofuranosyl)aniline 5'-phosphate; N-[(7,8-Dihydropterin-6-yl)methyl]-4-(beta-D-ribofuranosyl)aniline 5'-phosphate; 7,8-Dihydroneopterin 2'-phosphate; 7,8-Dihydroneopterin 2',3'-cyclic phosphate; 5,6,7,8-Tetrahydromonapterin; 7,8-Dihydromonapterin; 7,8-Dihydroxanthopterin; 7,8-Dihydromonapterin 3'-triphosphate; 4-(beta-D-Ribofuranosyl)phenol 5'-phosphate; (8S)-3',8-Cyclo-7,8-dihydroguanosine 5'-triphosphate; Cytidylyl molybdenum cofactor; Thio-molybdenum cofactor; 6-(1'-Hydroxy-2'-oxopropyl)-tetrahydropterin

Name of this pathway: Folate biosynthesis - Leptospira interrogans serovar Copenhageni
KEGG pathway lic00790
Class: Metabolism > Metabolism of cofactors and vitamins

Modules complete in this genome
  PreQ1 biosynthesis, GTP => 7-Aminomethyl-7-deazaguanine (M00988)

Related pathways
  Purine metabolism; Benzoate degradation; Phenylalanine, tyrosine and tryptophan biosynthesis; One carbon pool by folate; Methane metabolism
